Glyoxylate and dicarboxylate metabolism - Aureibaculum algae
KEGG pathway fbe00630
Organism: Aureibaculum algae (Prokaryotes > Bacteria > Bacteroidota > Aureibaculum)
Derived from the reference map by orthology, which does not show that the pathway is active here.
Class: Metabolism > Carbohydrate metabolism

Glyoxylate cycle (module M00012, partly present)
1) Acetyl-CoA + Oxaloacetate <=> Citrate. Citrate + CoA <=> Acetyl-CoA + H2O + Oxaloacetate (R00351, EC 2.3.3.1). Catalysed by citrate synthase: FF125_16940.
2) Citrate <=> cis-Aconitate. Citrate <=> cis-Aconitate + H2O (R01325, EC 4.2.1.3). Catalysed by aconitate hydratase A / 2-methylisocitrate dehydratase: FF125_19715.
3) cis-Aconitate <=> Isocitrate. Isocitrate <=> cis-Aconitate + H2O (R01900, EC 4.2.1.3). Catalysed by aconitate hydratase A / 2-methylisocitrate dehydratase: FF125_19715.
4) Isocitrate => Glyoxylate. Reaction R00479. No gene is listed for this step.
5) Acetyl-CoA + Glyoxylate => (S)-Malate. Reaction R00472 or R00473 then R10612. No gene is listed for this step.
6) (S)-Malate <=> Oxaloacetate. (S)-Malate + NAD+ <=> Oxaloacetate + NADH + H+ (R00342, EC 1.1.1.37). Catalysed by malate dehydrogenase: FF125_20225.

Propanoyl-CoA metabolism, propanoyl-CoA => succinyl-CoA (module M00741, partly present)
1) Propanoyl-CoA => (S)-Methylmalonyl-CoA. ATP + Propanoyl-CoA + HCO3- <=> ADP + Orthophosphate + (S)-Methylmalonyl-CoA (R01859, EC 6.4.1.3). Catalysed by propionyl-CoA carboxylase beta subunit: FF125_05135.
2) (S)-Methylmalonyl-CoA => (R)-Methylmalonyl-CoA. (R)-Methylmalonyl-CoA <=> (S)-Methylmalonyl-CoA (R02765, EC 5.1.99.1). Catalysed by methylmalonyl-CoA/ethylmalonyl-CoA epimerase: mce (FF125_16430), mce (FF125_19345).
3) (R)-Methylmalonyl-CoA <=> Succinyl-CoA (R00833, EC 5.4.99.2). Catalysed by methylmalonyl-CoA mutase: FF125_16020, scpA (FF125_16395), FF125_16400.

Further reactions
- Acetyl-CoA => Acetoacetyl-CoA. 2 Acetyl-CoA <=> CoA + Acetoacetyl-CoA (R00238, EC 2.3.1.9). Catalysed by acetyl-CoA C-acetyltransferase: FF125_12310.
- (2S)-Ethylmalonyl-CoA <=> (2R)-Ethylmalonyl-CoA (R09979, EC 5.1.99.1). Catalysed by methylmalonyl-CoA/ethylmalonyl-CoA epimerase: mce.
- 2-Phosphoglycolate => Glycolate. 2-Phosphoglycolate + H2O <=> Glycolate + Orthophosphate (R01334, EC 3.1.3.18). Catalysed by phosphoglycolate phosphatase: FF125_19975.
- Glycine => L-Serine. 5,10-Methylenetetrahydrofolate + Glycine + H2O <=> Tetrahydrofolate + L-Serine (R00945, EC 2.1.2.1). Catalysed by glycine hydroxymethyltransferase: FF125_11985.
- Glycine => Ammonia. Glycine + Tetrahydrofolate + NAD+ <=> 5,10-Methylenetetrahydrofolate + Ammonia + CO2 + NADH + H+ (R01221, EC 1.4.1.27). Catalysed by glycine cleavage system P protein (glycine dehydrogenase): gcvP (FF125_05855); dihydrolipoyl dehydrogenase: lpdA (FF125_06080), lpdA (FF125_17795); glycine cleavage system T protein (aminomethyltransferase): gcvT (FF125_10200); glycine cleavage system H protein: gcvH (FF125_03410).
- Formate <=> CO2. Formate + NAD+ <=> H+ + CO2 + NADH (R00519, EC 1.17.1.9). Catalysed by formate dehydrogenase major subunit: FF125_12395.
- Glycolaldehyde <=> Glycolate. Glycolaldehyde + NAD+ + H2O <=> Glycolate + NADH + H+ (R01333, EC 1.2.1.21). Catalysed by lactaldehyde dehydrogenase / glycolaldehyde dehydrogenase: FF125_18315, aldA (FF125_18565).
- L-Glutamate => L-Glutamine. ATP + L-Glutamate + Ammonia <=> ADP + Orthophosphate + L-Glutamine (R00253, EC 6.3.1.2). Catalysed by glutamine synthetase: FF125_19515, FF125_19520.
- D-Glycerate => 2-Phospho-D-glycerate. D-Glycerate + ATP <=> 2-Phospho-D-glycerate + ADP (R08572, EC 2.7.1.165). Catalysed by glycerate 2-kinase: FF125_09340.
- Acetate => Acetyl-CoA. ATP + Acetate + CoA <=> AMP + Diphosphate + Acetyl-CoA (R00235, EC 6.2.1.1). Catalysed by acetyl-CoA synthetase: acs (FF125_16755).
- 4-Hydroxy-2-oxoglutarate <=> Pyruvate + Glyoxylate (R00470, EC 4.1.3.42). Catalysed by 2-dehydro-3-deoxyphosphogluconate aldolase / (4S)-4-hydroxy-2-oxoglutarate aldolase: eda (FF125_18225), FF125_18485, FF125_19580.
- N-Formylderivatives => Formate. 10-Formyltetrahydrofolate + H2O <=> Formate + Tetrahydrofolate (R00944, EC 3.5.1.10). Catalysed by formyltetrahydrofolate deformylase: purU (FF125_05595).

Modules complete in this genome
- Glycine cleavage system (M00621)
